Organism: Tepidibacter thalassicus DSM 15285. Proteins placed by automatic annotation (unreviewed entries).

Member: D-alanine--D-alanine ligase (EC 6.3.2.4). Genes: ddl (SAMN02744040_01622, A0A1M5S2R7)
  2 D-alanine + ATP = D-alanyl-D-alanine + ADP + phosphate + H(+) [RHEA:11224]
Member: UDP-N-acetylmuramate dehydrogenase (EC 1.3.1.98). Genes: murB (SAMN02744040_01115, A0A1M5QUK6)
  UDP-N-acetyl-alpha-D-muramate + NADP(+) = UDP-N-acetyl-3-O-(1-carboxyvinyl)-alpha-D-glucosamine + NADPH + H(+) [RHEA:12248]
Member: glutamate racemase (EC 5.1.1.3). Genes: murI (SAMN02744040_01035, A0A1M5QLX0)
  L-glutamate = D-glutamate [RHEA:12813]
Member: UDP-N-acetylmuramoyl-L-alanine--D-glutamate ligase (EC 6.3.2.9). Genes: murD (SAMN02744040_00886, A0A1M5QEB4)
  UDP-N-acetyl-alpha-D-muramoyl-L-alanine + D-glutamate + ATP = UDP-N-acetyl-alpha-D-muramoyl-L-alanyl-D-glutamate + ADP + phosphate + H(+) [RHEA:16429]
Member: UDP-N-acetylglucosamine 1-carboxyvinyltransferase (EC 2.5.1.7). Genes: murA (SAMN02744040_00883, A0A1M5QEP2), murA (SAMN02744040_01170, A0A1M5R0D5)
  phosphoenolpyruvate + UDP-N-acetyl-alpha-D-glucosamine = UDP-N-acetyl-3-O-(1-carboxyvinyl)-alpha-D-glucosamine + phosphate [RHEA:18681]
Member: UDP-N-acetylmuramate--L-alanine ligase (EC 6.3.2.8). Genes: murC (SAMN02744040_01779, A0A1M5SI53)
  UDP-N-acetyl-alpha-D-muramate + L-alanine + ATP = UDP-N-acetyl-alpha-D-muramoyl-L-alanine + ADP + phosphate + H(+) [RHEA:23372]
Member: UDP-N-acetylmuramoyl-L-alanyl-D-glutamate--2,6-diaminopimelate ligase (EC 6.3.2.13). Genes: murE (SAMN02744040_00889, A0A1M5QG06)
  UDP-N-acetyl-alpha-D-muramoyl-L-alanyl-D-glutamate + meso-2,6-diaminopimelate + ATP = UDP-N-acetyl-alpha-D-muramoyl-L-alanyl-gamma-D-glutamyl-meso-2,6-diaminopimelate + ADP + phosphate + H(+) [RHEA:23676]
Member: peptidoglycan glycosyltransferase (EC 2.4.99.28). Genes: rodA (SAMN02744040_00010, A0A1M5NFE6), SAMN02744040_02296 (A0A1M5TTY9)
  [GlcNAc-(1->4)-Mur2Ac(oyl-L-Ala-gamma-D-Glu-L-Lys-D-Ala-D-Ala)](n)-di-trans,octa-cis-undecaprenyl diphosphate + beta-D-GlcNAc-(1->4)-Mur2Ac(oyl-L-Ala-gamma-D-Glu-L-Lys-D-Ala-D-Ala)-di-trans,octa-cis-undecaprenyl diphosphate = [GlcNAc-(1->4)-Mur2Ac(oyl-L-Ala-gamma-D-Glu-L-Lys-D-Ala-D-Ala)](n+1)-di-trans,octa-cis-undecaprenyl diphosphate + di-trans,octa-cis-undecaprenyl diphosphate + H(+) [RHEA:23708]
Member: UDP-N-acetylmuramoyl-tripeptide--D-alanyl-D-alanine ligase (EC 6.3.2.10). Genes: murF (SAMN02744040_00888, A0A1M5QEE1)
  D-alanyl-D-alanine + UDP-N-acetyl-alpha-D-muramoyl-L-alanyl-gamma-D-glutamyl-meso-2,6-diaminopimelate + ATP = UDP-N-acetyl-alpha-D-muramoyl-L-alanyl-gamma-D-glutamyl-meso-2,6-diaminopimeloyl-D-alanyl-D-alanine + ADP + phosphate + H(+) [RHEA:28374]
Member: phospho-N-acetylmuramoyl-pentapeptide-transferase (EC 2.7.8.13). Genes: mraY (SAMN02744040_00887, A0A1M5QF69)
  UDP-N-acetyl-alpha-D-muramoyl-L-alanyl-gamma-D-glutamyl-meso-2,6-diaminopimeloyl-D-alanyl-D-alanine + di-trans,octa-cis-undecaprenyl phosphate = di-trans,octa-cis-undecaprenyl diphospho-N-acetyl-alpha-D-muramoyl-L-alanyl-D-glutamyl-meso-2,6-diaminopimeloyl-D-alanyl-D-alanine + UMP [RHEA:28386]
Member: undecaprenyldiphospho-muramoylpentapeptide beta-N-acetylglucosaminyltransferase (EC 2.4.1.227). Genes: murG (SAMN02744040_00884, A0A1M5QER3)
  di-trans,octa-cis-undecaprenyl diphospho-N-acetyl-alpha-D-muramoyl-L-alanyl-D-glutamyl-meso-2,6-diaminopimeloyl-D-alanyl-D-alanine + UDP-N-acetyl-alpha-D-glucosamine = di-trans,octa-cis-undecaprenyl diphospho-[N-acetyl-alpha-D-glucosaminyl-(1->4)]-N-acetyl-alpha-D-muramoyl-L-alanyl-D-glutamyl-meso-2,6-diaminopimeloyl-D-alanyl-D-alanine + UDP + H(+) [RHEA:31227]
Other members. Genes: SAMN02744040_00034 (A0A1M5NGV8), SAMN02744040_00186 (A0A1M5NRN3), SAMN02744040_00361 (A0A1M5P327), SAMN02744040_00584 (A0A1M5PMY0), SAMN02744040_00681 (A0A1M5PYK3), murJ (SAMN02744040_00700, A0A1M5PZH4), murJ (SAMN02744040_02114, A0A1M5TCR8)

Pathway: peptidoglycan biosynthesis (cell wall biogenesis) in Tepidibacter thalassicus DSM 15285.
